EMBL GEMs Paenibacillus rhizosphaerae FSL R5 0378: Cysteine Metabolism
Organism: Paenibacillus rhizosphaerae FSL R5 0378
13 reactions and 18 genes.
The model file names no subsystems; reactions are grouped by the subsystem or pathway that their identifiers have in BiGG, VMH, KEGG or MetaCyc, so a group may be only a fragment of its pathway.

1. Alanyl aminopeptidase (cys-gly) (AMPTASECG), EC 3.4.13.18
   Cys-Gly + H2O => L-Cysteine + Glycine  (cytosol)
   Genes: WP_076165780.1 or WP_076169639.1 or WP_076170520.1 or WP_076176943.1 or WP_084204028.1

2. Cysteine synthase  Thiosulfate (AHSERL4), EC 2.5.1.47, 2.5.1.49, 4.2.99.8
   O-Acetyl-L-serine + Reduced thioredoxin + Thiosulfate <=> Acetate + L-Cysteine + H+ + Sulfite + Oxidized thioredoxin  (cytosol)
   Genes: WP_076176686.1

3. Cysteine Desulfhydrase (CYSDS), EC 4.4.1.8
   L-Cysteine + H2O => Hydrogen sulfide + Ammonium + Pyruvate  (cytosol)
   Genes: WP_076170649.1

4. Cysteine synthase (CYSS), EC 2.5.1.65
   O-Acetyl-L-serine + Hydrogen sulfide => Acetate + L-Cysteine + H+  (cytosol)
   Genes: WP_076173267.1 or WP_076173338.1 or WP_076176155.1 or WP_076176686.1

5. Cysteine desulfurase (CYSDSF)
   L-Cysteine => L-Alanine + Sulfur  (cytosol)
   Genes: WP_076169639.1

6. Cysteine transaminase (CYSTA), EC 2.6.1.3
   2-Oxoglutarate + L-Cysteine <=> L-Glutamate + Mercaptopyruvate  (cytosol)
   Genes: WP_076166755.1

7. Cysteine synthase (CYSS_2), EC 2.5.1.47, 2.5.1.65
   O-Acetyl-L-serine + Hydrogen sulfide => Acetate + L-Cysteine  (cytosol)
   Genes: WP_076176686.1

8. Sulfate adenyltransferase (SADT2), EC 2.7.7.4
   ATP + GTP + H2O + Sulfate => Adenosine 5'-phosphosulfate + GDP + Phosphate + Diphosphate  (cytosol)
   Genes: WP_076176734.1

9. Adenylyl-sulfate kinase (ADSK), EC 2.7.1.25
   Adenosine 5'-phosphosulfate + ATP => ADP + H+ + 3'-Phosphoadenylyl sulfate  (cytosol)
   Genes: WP_076165454.1 or WP_076168525.1

10. Phosphoadenylyl-sulfate reductase (thioredoxin) (PAPSR), EC 1.8.4.8
   3'-Phosphoadenylyl sulfate + Reduced thioredoxin => 2 H+ + Adenosine 3',5'-bisphosphate + Sulfite + Oxidized thioredoxin  (cytosol)
   Genes: WP_076174051.1 or WP_076176764.1

11. 3',5'-bisphosphate nucleotidase (BPNT), EC 3.1.3.7
   H2O + Adenosine 3',5'-bisphosphate => AMP + Phosphate  (cytosol)

12. Serine O-acetyltransferase (SERAT), EC 2.3.1.30
   Acetyl-CoA + L-Serine <=> O-Acetyl-L-serine + CoA  (cytosol)
   Genes: WP_076176714.1

13. O-acetyl-L-serine sulfhydrylase (SLCYSS), EC 2.5.1.47
   O-Acetyl-L-serine + Thiosulfate => Acetate + S-Sulfo-L-cysteine  (cytosol)
   Genes: WP_076168156.1 or WP_076170649.1 or WP_076176686.1